A KEGG organism pathway
Organism: Komagataeibacter medellinensis (Prokaryotes > Bacteria > Alphaproteobacteria > Komagataeibacter)
The steps and any description are KEGG's general ones. This genome's genes are matched to them by orthology.

## Reactions
  di-trans,poly-cis-Undecaprenyl diphosphate => di-trans,poly-cis-Undecaprenyl phosphate. di-trans,poly-cis-Undecaprenyl diphosphate + H2O <=> di-trans,poly-cis-Undecaprenyl phosphate + Orthophosphate (R05627, EC 3.6.1.27). Catalysed by undecaprenyl-diphosphatase: GLX_07130.

Name of this pathway: Teichoic acid biosynthesis - Komagataeibacter medellinensis
KEGG pathway gxy00552
Class: Metabolism > Glycan biosynthesis and metabolism

Teichoic acids (TAs) are a class of cell surface glycopolymers found in the cell wall of Gram-positive bacteria. They are anionic polymers consisting of glycerol phosphate (GroP) or ribitol phosphate (RboP) repeat units linked by phosphodiester bonds. There are two types of teichoic acids: wall teichoic acid (WTA), which is attached to peptidoglycan by a disaccharide linkage unit, and lipoteichoic acid (LTA), which is attached to the plasma membrane by the Glc-DAG anchor. The repat units of both WTA and LTA may further be modified by glycosyl residues and/or D-alanine esters, generating structural variations.
